Organism: Setaria viridis
Source: MapMan bin assignment (PLAZA 5.0)

Genes assigned to this bin (2):
- LOC117835298 (nuclear matrix constituent protein 1a)
- LOC117857581 (nuclear matrix constituent protein 1b)

MapMan bin: Cytoskeleton organisation > nuclear dynamics > nuclear shape determination > lamin-like protein (CRWN)
Identifier: 20.4.3.1
Parent bin: Cytoskeleton organisation > nuclear dynamics > nuclear shape determination
